DTTP biosynthesis in Xylona heveae TC161

Class: Pyrimidine metabolism. Proteins placed by automatic annotation (unreviewed entries).

Other members. Genes: L228DRAFT_244323 (A0A161TGZ0)
